One subsystem of EMBL GEMs Pedobacter rhizosphaerae DSM 18610, a genome-scale metabolic model of Pedobacter rhizosphaerae DSM 18610: 13 reactions and 14 genes.
The model file names no subsystems; reactions are grouped by the subsystem or pathway that their identifiers have in BiGG, VMH, KEGG or MetaCyc, so a group may be only a fragment of its pathway.

1. Alanyl aminopeptidase (cys-gly), EC 3.4.13.18
   Cys-Gly + H2O -> L-Cysteine + Glycine  (cytosol)
   Genes: WP_090881488.1 or WP_090883807.1

2. Cysteine synthase  Thiosulfate, EC 2.5.1.47, 2.5.1.49, 4.2.99.8
   O-Acetyl-L-serine + Reduced thioredoxin + Thiosulfate <-> Acetate + L-Cysteine + H+ + Sulfite + Oxidized thioredoxin  (cytosol)

3. Cysteine Desulfhydrase, EC 4.4.1.8
   L-Cysteine + H2O -> Hydrogen sulfide + Ammonium + Pyruvate  (cytosol)
   Genes: WP_090880598.1 or WP_090881015.1 or WP_090881676.1

4. Cysteine synthase, EC 2.5.1.65
   O-Acetyl-L-serine + Hydrogen sulfide -> Acetate + L-Cysteine + H+  (cytosol)
   Genes: WP_090881527.1

5. Cysteine desulfurase
   L-Cysteine -> L-Alanine + Sulfur  (cytosol)
   Genes: WP_090883807.1

6. Sulfite reductase  NADPH2, EC 1.8.1.2
   5 H+ + 3 NADPH + Sulfite -> 3 H2O + Hydrogen sulfide + 3 NADP+  (cytosol)
   Genes: WP_090884602.1

7. Sulfate adenyltransferase, EC 2.7.7.4
   ATP + GTP + H2O + Sulfate -> Adenosine 5'-phosphosulfate + GDP + Phosphate + Diphosphate  (cytosol)
   Genes: WP_010601091.1 or (WP_090882591.1 and WP_090882593.1)

8. Adenylyl-sulfate kinase, EC 2.7.1.25
   Adenosine 5'-phosphosulfate + ATP -> ADP + H+ + 3'-Phosphoadenylyl sulfate  (cytosol)
   Genes: WP_090883116.1 or WP_090886627.1 or (WP_090882591.1 and WP_090882593.1)

9. Phosphoadenylyl-sulfate reductase (thioredoxin), EC 1.8.4.8
   3'-Phosphoadenylyl sulfate + Reduced thioredoxin -> 2 H+ + Adenosine 3',5'-bisphosphate + Sulfite + Oxidized thioredoxin  (cytosol)
   Genes: WP_090884053.1

10. 3',5'-bisphosphate nucleotidase, EC 3.1.3.7
   H2O + Adenosine 3',5'-bisphosphate -> AMP + Phosphate  (cytosol)

11. Serine O-acetyltransferase, EC 2.3.1.30
   Acetyl-CoA + L-Serine <-> O-Acetyl-L-serine + CoA  (cytosol)
   Genes: WP_090881525.1

12. O-acetyl-L-serine sulfhydrylase, EC 2.5.1.47
   O-Acetyl-L-serine + Thiosulfate -> Acetate + S-Sulfo-L-cysteine  (cytosol)
   Genes: WP_090881527.1

13. S-sulfo-L-cysteine sulfite lyase
   2 Reduced glutathione + S-Sulfo-L-cysteine -> L-Cysteine + Oxidized glutathione + H+ + Sulfite  (cytosol)

Genes: WP_090883116.1, WP_090886627.1, WP_090882591.1, WP_090882593.1, WP_090881488.1, WP_090883807.1, WP_090880598.1, WP_090881015.1, WP_090881676.1, WP_090881527.1, WP_090884053.1, WP_010601091.1, WP_090881525.1, WP_090884602.1

Subsystem: Cysteine Metabolism